One subsystem of AGORA2 Lactobacillus versmoldensis DSM 14857 KCTC 3814, a genome-scale metabolic model of Lactobacillus versmoldensis DSM 14857 KCTC 3814, version 2.01: 6 reactions and 10 genes.
Reactions are grouped by the subsystem they have in other AGORA2 strains.

reaction | equation | compartment | EC | gene rule | PMID
Alanine Racemase | L-alanine ⇌ D-alanine | cytoplasm | 5.1.1.1 | FC27_RS08405 | -
D-alanine--D-alanine ligase (EC 6.3.2.4) | 2 D-alanine + ATP → ADP + D-Alanyl-D-alanine + H+ + phosphate | cytoplasm | 6.3.2.4 | - | -
Argininosuccinate Synthase | L-aspartate + ATP + L-citrulline → AMP + N(omega)-(L-Arginino)succinate + H+ + Diphosphate | cytoplasm | 6.3.4.5 | FC27_RS06910 | -
Argininosuccinate Lyase | N(omega)-(L-Arginino)succinate ⇌ L-arginine + Fumarate | cytoplasm | 4.3.2.1 | FC27_RS06905 | -
asparagine synthetase | L-aspartate + ATP + Ammonium → AMP + L-asparagine + H+ + Diphosphate | cytoplasm | 6.3.1.1 | FC27_RS07765 | -
Aspartate Transaminase | 2-Oxoglutarate + L-aspartate ⇌ L-glutamate + Oxaloacetate | cytoplasm | 2.6.1.1 | FC27_RS07075 or FC27_RS07070 or FC27_RS03845 or FC27_RS03800 or FC27_RS07080 or FC27_RS09020 | -

Subsystem: Alanine and aspartate metabolism